L-lysine degradation via saccharopine pathway in Conchiformibius steedae

Class: Amino-acid degradation. Proteins placed by automatic annotation (unreviewed entries).

Sub-pathway: glutaryl-CoA from L-lysine
Step 6 of 6: dihydrolipoyllysine-residue succinyltransferase (EC 2.3.1.61). Genes: odhB (EII21_05420, A0A3P2A7W1)
  N(6)-[(R)-dihydrolipoyl]-L-lysyl-[protein] + succinyl-CoA = N(6)-[(R)-S(8)-succinyldihydrolipoyl]-L-lysyl-[protein] + CoA [RHEA:15213]
